Ubiquinone biosynthesis in Desulfovibrio desulfuricans IC1

Genome GCF_017815575.1 (Thermodesulfobacteriota); 4 of 9 orthologous groups present.

- UbiA, 4-hydroxybenzoate polyprenyltransferase (COG0382; EC 2.5.1.39): J8J02_RS03960 (WP_022658091.1, 297 aa)
- UbiD, 3-polyprenyl-4-hydroxybenzoate decarboxylase catalytic subunit (COG0043; EC 4.1.1.98): J8J02_RS03000 (WP_209818739.1, 624 aa)
- UbiX, 3-polyprenyl-4-hydroxybenzoate decarboxylase partner subunit (COG0163; EC 2.5.1.129): J8J02_RS00415 (WP_022659114.1, 193 aa)
- UbiG, 2-polyprenyl-6-hydroxyphenol methylase (COG2227; EC 2.1.1.222): J8J02_RS02255 (WP_022657739.1, 281 aa), J8J02_RS06075 (WP_209819145.1, 239 aa), J8J02_RS06440 (WP_022659261.1, 251 aa), J8J02_RS07590 (WP_209819325.1, 1187 aa), J8J02_RS10435 (WP_209817776.1, 1177 aa), J8J02_RS11910 (WP_022659531.1, 292 aa), J8J02_RS13365 (WP_209818215.1, 287 aa)
Not found in this genome: UbiC (COG3161), UbiH (COG0654), AarF (COG0661), COQ7 (COG2941), COQ4 (COG5031)
